Biotin biosynthesis in Paraclostridium benzoelyticum

Class: Cofactor biosynthesis. Proteins placed by automatic annotation (unreviewed entries).

Sub-pathway: 7,8-diaminononanoate from 8-amino-7-oxononanoate (SAM route)
Step 1 of 1: adenosylmethionine--8-amino-7-oxononanoate transaminase (EC 2.6.1.62). Genes: bioA (VN21_08825, A0A0M3DH14)
  (8S)-8-amino-7-oxononanoate + S-adenosyl-L-methionine = S-adenosyl-4-methylsulfanyl-2-oxobutanoate + (7R,8S)-7,8-diammoniononanoate [RHEA:16861]

Sub-pathway: biotin from 7,8-diaminononanoate
Step 1 of 2: dethiobiotin synthase (EC 6.3.3.3). Genes: bioD (VN21_08820, A0A0M3DFK6)
  (7R,8S)-7,8-diammoniononanoate + CO2 + ATP = (4R,5S)-dethiobiotin + ADP + phosphate + 3 H(+) [RHEA:15805]
  (7R,8S)-8-amino-7-(carboxyamino)nonanoate + ATP = (4R,5S)-dethiobiotin + ADP + phosphate + H(+) [RHEA:63684]
Step 2 of 2: biotin synthase (EC 2.8.1.6). Genes: bioB (VN21_08815, A0A0M3DJ00)
  (4R,5S)-dethiobiotin + (sulfur carrier)-SH + 2 reduced [2Fe-2S]-[ferredoxin] + 2 S-adenosyl-L-methionine = (sulfur carrier)-H + biotin + 2 5'-deoxyadenosine + 2 L-methionine + 2 oxidized [2Fe-2S]-[ferredoxin] [RHEA:22060]
